AGORA2 Clostridium stercorarium subsp leptospartum DSM 9219: Tyrosine metabolism
Organism: Clostridium stercorarium subsp leptospartum DSM 9219
3 reactions and 5 genes.

reaction | equation | compartment | EC | gene rule | PMID
PPND: prephenate dehydrogenase | NAD+ + Prephenate → 3-(4-hydroxyphenyl)pyruvate + CO2 + NADH | cytosol | 1.3.1.12 | CSTERLE_RS11650 | -
TYRTA: Tyrosine Transaminase | 2-Oxoglutarate + L-tyrosine ⇌ 3-(4-hydroxyphenyl)pyruvate + L-glutamate | cytosol | 2.6.1.1, 2.6.1.5, 2.6.1.57, 2.6.1.9 | (CSTERLE_RS08120 or CSTERLE_RS04335) or ((CSTERLE_RS12390 or CSTERLE_RS01325) and CSTERLE_RS01325) | -
PPND2: PrephenateNADP+ oxidoreductase(decarboxylating) | NADP+ + Prephenate → 3-(4-hydroxyphenyl)pyruvate + CO2 + NADPH | cytosol | 1.3.1.13 | CSTERLE_RS11650 | -

Genes: CSTERLE_RS11650, CSTERLE_RS08120, CSTERLE_RS04335, CSTERLE_RS12390, CSTERLE_RS01325